Biotin metabolism - Streptomyces fagopyri
KEGG pathway sfy00780
Organism: Streptomyces fagopyri (Prokaryotes > Bacteria > Actinomycetota > Streptomyces)
Derived from the reference map by orthology, which does not show that the pathway is active here.
Only part of this genome's gene assignments is listed here.
Class: Metabolism > Metabolism of cofactors and vitamins

Biotin (vitamin H or vitamin B7) is the essential cofactor of biotin-dependent carboxylases, such as pyruvate carboxylase and acetyl-CoA carboxylase. Mammals cannot synthesize biotin, while in bacteria, fungi, and plants it is synthesized from pimelate thioester through different pathways. In E. coli and many organisms, pimelate thioester is derived from malonyl-ACP. The pathway starts with the methylation to malonyl-ACP methyl ester, followed by the fatty acid chain elongation cycle to form pimeloyl-ACP methyl ester, which is then demethylated to form pimeloyl-ACP. Pimeloyl-ACP is converted to biotin through the final four steps in the biotin bicyclic ring assembly, which are conserved among biotin-producing organisms. In B. subtilis, biotin is derived from pimeloyl-ACP formed by oxidative cleavage of long-chain acyl-ACPs. Some bacteria synthesize biotin from pimeloyl-CoA derived from pimelate. Biotin is covalently attached to biotin-dependent carboxylase by biotin protein ligase, also known as holocarboxylase synthase in mammals, to form an active holocarboxylase. After degradation of the biotinylated carboxylase into biocytin, it is further degraded by biotinidase to release free biotin, which is recycled in holocarboxylase synthesis. Biotin is catabolized by beta-oxidation of the valeric acid side chain or oxidation of sulfur in the heterocyclic ring.

## Biotin biosynthesis, pimeloyl-ACP/CoA => biotin (module M00123, complete in this genome)
Step 1: Pimeloyl-[acyl-carrier protein] => 8-Amino-7-oxononanoate. Pimeloyl-[acyl-carrier protein] + L-Alanine <=> 8-Amino-7-oxononanoate + Acyl-carrier protein + CO2 (R10124, EC 2.3.1.47). Catalysed by 8-amino-7-oxononanoate synthase: GFH48_21410, GFH48_34235.
Step 2: New starting compound: Pimeloyl-CoA => 8-Amino-7-oxononanoate. Pimeloyl-CoA + L-Alanine <=> 8-Amino-7-oxononanoate + CoA + CO2 (R03210, EC 2.3.1.47). Catalysed by 8-amino-7-oxononanoate synthase: GFH48_21410, GFH48_34235.
Step 3: 8-Amino-7-oxononanoate => 7,8-Diaminononanoate. S-Adenosyl-L-methionine + 8-Amino-7-oxononanoate <=> S-Adenosyl-4-methylthio-2-oxobutanoate + 7,8-Diaminononanoate (R03231, EC 2.6.1.62). Catalysed by adenosylmethionine---8-amino-7-oxononanoate aminotransferase: GFH48_34225.
Step 4: 7,8-Diaminononanoate => Dethiobiotin. ATP + 7,8-Diaminononanoate + CO2 <=> ADP + Orthophosphate + Dethiobiotin (R03182, EC 6.3.3.3). Catalysed by dethiobiotin synthetase: bioD (GFH48_34220).
Step 5: Dethiobiotin => Biotin. Dethiobiotin + Sulfur donor + 2 S-Adenosyl-L-methionine + 2 e- + 2 H+ <=> Biotin + 2 L-Methionine + 2 5'-Deoxyadenosine (R01078, EC 2.8.1.6). Catalysed by biotin synthase: bioB (GFH48_34230).

## Further reactions
* 3-Ketoglutaryl-[acp] methyl ester => 3-Hydroxyglutaryl-[acp] methyl ester. 3-Ketoglutaryl-[acp] methyl ester + NADPH + H+ <=> 3-Hydroxyglutaryl-[acp] methyl ester + NADP+ (R10116, EC 1.1.1.100). Catalysed by 3-oxoacyl-[acyl-carrier protein] reductase: GFH48_12045.
* 3-Ketopimeloyl-[acp] methyl ester => 3-Hydroxypimeloyl-[acp] methyl ester. 3-Ketopimeloyl-[acp] methyl ester + NADPH + H+ <=> 3-Hydroxypimeloyl-[acp] methyl ester + NADP+ (R10120, EC 1.1.1.100). Catalysed by 3-oxoacyl-[acyl-carrier protein] reductase: GFH48_12045.
* 8-Amino-7-(carboxyamino)nonanoate => Dethiobiotin. 8-Amino-7-(carboxyamino)nonanoate + ATP <=> Dethiobiotin + ADP + Orthophosphate (R12934, EC 6.3.3.3). Catalysed by dethiobiotin synthetase: bioD.

## Modules complete in this genome
* Biotin biosynthesis, pimeloyl-ACP/CoA => biotin (M00123)
